Pathway: Phenylalanine metabolism - Reichenbachiella agarivorans
KEGG pathway rek00360
Organism: Reichenbachiella agarivorans (Prokaryotes > Bacteria > Bacteroidota > Reichenbachiella)
The steps and any description are KEGG's general ones. This genome's genes are matched to them by orthology.
Class: Metabolism > Amino acid metabolism

Reactions:
* trans-Cinnamate => cis-3-(3-Carboxyethenyl)-3,5-cyclohexadiene-1,2-diol. trans-Cinnamate + Oxygen + NADH + H+ <=> cis-3-(3-Carboxyethenyl)-3,5-cyclohexadiene-1,2-diol + NAD+ (R06783, EC 1.14.12.19). Catalysed by 3-phenylpropionate/trans-cinnamate dioxygenase ferredoxin reductase component: N6H18_11675.
* Phenylacetic acid => Phenylacetyl-CoA. ATP + Phenylacetic acid + CoA <=> AMP + Diphosphate + Phenylacetyl-CoA (R02539, EC 6.2.1.30). Catalysed by phenylacetate-CoA ligase: N6H18_10350.
* (3S)-3-Hydroxyadipyl-CoA => 3-Oxoadipyl-CoA. (3S)-3-Hydroxyadipyl-CoA + NAD+ <=> 3-Oxoadipyl-CoA + NADH + H+ (R06941, EC 1.1.1.157). Catalysed by 3-hydroxybutyryl-CoA dehydrogenase: N6H18_13630.
* Phenylpropanoate => cis-3-(Carboxy-ethyl)-3,5-cyclo-hexadiene-1,2-diol. Phenylpropanoate + Oxygen + NADH + H+ <=> cis-3-(Carboxy-ethyl)-3,5-cyclo-hexadiene-1,2-diol + NAD+ (R06782, EC 1.14.12.19). Catalysed by 3-phenylpropionate/trans-cinnamate dioxygenase ferredoxin reductase component: N6H18_11675.
* Phenylpyruvate <=> L-Phenylalanine. L-Phenylalanine + 2-Oxoglutarate <=> Phenylpyruvate + L-Glutamate (R00694, EC 2.6.1.1, 2.6.1.9). Catalysed by aspartate aminotransferase: N6H18_18285; histidinol-phosphate aminotransferase: hisC (N6H18_04410).
* Phenylpyruvate => 2-Hydroxyphenylacetate. Phenylpyruvate + Oxygen <=> 2-Hydroxyphenylacetate + CO2 (R01372, EC 1.13.11.27). Catalysed by 4-hydroxyphenylpyruvate dioxygenase: hppD (N6H18_11515).
* L-Phenylalanine => 2-Phenylacetamide. L-Phenylalanine + Oxygen <=> 2-Phenylacetamide + CO2 (R00698, EC 1.11.1.21). Catalysed by catalase-peroxidase: katG (N6H18_03335).
* L-Phenylalanine => L-Tyrosine. Tetrahydrobiopterin + L-Phenylalanine + Oxygen <=> Dihydrobiopterin + L-Tyrosine + H2O (R01795, EC 1.14.16.1). Catalysed by phenylalanine-4-hydroxylase: N6H18_06535.
